(R)-pantothenate biosynthesis in Microbacterium mangrovi

Class: Cofactor biosynthesis. Proteins placed by automatic annotation (unreviewed entries).

Sub-pathway: (R)-pantoate from 3-methyl-2-oxobutanoate
Step 1 of 2: 3-methyl-2-oxobutanoate hydroxymethyltransferase (EC 2.1.2.11). Genes: panB (LK09_20235, A0A0B2A0C2), panB (LK09_07915, A0A0B2A5Q6)
  (6R)-5,10-methylene-5,6,7,8-tetrahydrofolate + 3-methyl-2-oxobutanoate + H2O = 2-dehydropantoate + (6S)-5,6,7,8-tetrahydrofolate [RHEA:11824]

Sub-pathway: (R)-pantothenate from (R)-pantoate and beta-alanine
Step 1 of 1: pantoate--beta-alanine ligase (AMP-forming) (EC 6.3.2.1). Genes: panC (LK09_20240, A0A0B2A0I6)
  (R)-pantoate + beta-alanine + ATP = (R)-pantothenate + AMP + diphosphate + H(+) [RHEA:10912]
